# Polyketide sugar unit biosynthesis - Providencia lanzhouensis
KEGG pathway plaz00523
Organism: Providencia lanzhouensis (Prokaryotes > Bacteria > Enterobacteria > Providencia)
Derived from the reference map by orthology, which does not show that the pathway is active here.
Class: Metabolism > Metabolism of terpenoids and polyketides

[dTDP-L-Rha biosynthesis, Glc-1P => dTDP-L-Rha (module M00793, partly present)]
1. D-Glucose 1-phosphate => dTDP-glucose. dTTP + D-Glucose 1-phosphate <=> Diphosphate + dTDP-glucose (R02328, EC 2.7.7.24). Catalysed by glucose-1-phosphate thymidylyltransferase: rfbA (ACIH2S_18345).
2. dTDP-glucose => dTDP-4-oxo-6-deoxy-D-glucose. dTDP-glucose <=> dTDP-4-oxo-6-deoxy-D-glucose + H2O (R06513, EC 4.2.1.46). Catalysed by dTDP-glucose 4,6-dehydratase: rffG (ACIH2S_18350).
3. dTDP-4-oxo-6-deoxy-D-glucose => dTDP-4-dehydro-beta-L-rhamnose. Reaction R06514. No gene is listed for this step.
4. dTDP-4-dehydro-beta-L-rhamnose => dTDP-L-rhamnose. Reaction R02777. No gene is listed for this step.
